Guanine degradation in Paralcaligenes ureilyticus

Class: Purine metabolism. Proteins placed by automatic annotation (unreviewed entries).

Sub-pathway: xanthine from guanine
Step 1 of 1: guanine deaminase (EC 3.5.4.3). Genes: EDC26_10953 (A0A4R3M3M3)
  guanine + H2O + H(+) = xanthine + NH4(+) [RHEA:14665]
